Glycerolipid metabolism in Solirubrobacter soli DSM 22325
Subsystem of EMBL GEMs Solirubrobacter soli DSM 22325, a genome-scale metabolic model of Solirubrobacter soli DSM 22325. It holds 3 reactions and 4 genes.
The model file names no subsystems; reactions are grouped by the subsystem or pathway that their identifiers have in BiGG, VMH, KEGG or MetaCyc, so a group may be only a fragment of its pathway.

1. Alcohol dehydrogenase  glycerol  NADP, EC 1.1.1.72
   D-Glyceraldehyde + H+ + NADPH -> Glycerol + NADP+  (cytosol)
   Genes: WP_028063162.1 or WP_037503027.1

2. Dihydroxyacetone kinase, EC 2.7.1.29
   ATP + Dihydroxyacetone -> ADP + Dihydroxyacetone phosphate + H+  (cytosol)
   Genes: WP_053225781.1

3. D-Glyceraldehyde dehydrogenase, EC 1.2.1.3
   D-Glyceraldehyde + H2O + NAD+ -> (R)-Glycerate + 2 H+ + NADH  (cytosol)
   Genes: WP_028067456.1